# RNA biosynthesis > RNA polymerase II-dependent transcription > transcription elongation > ELONGATOR transcription elongation complex > component ELP1

Organism: Glycine max
Source: MapMan bin assignment (MapMan store resource 533)

Genes assigned to this bin (1):
- LOC100526992 (elongator complex protein)

Identifier: 15.3.5.2.1
Parent bin: RNA biosynthesis > RNA polymerase II-dependent transcription > transcription elongation > ELONGATOR transcription elongation complex
